Protoporphyrin-IX biosynthesis in Streptomyces vinaceus

Class: Porphyrin-containing compound metabolism. Proteins placed by automatic annotation (unreviewed entries).

Sub-pathway: 5-aminolevulinate from L-glutamyl-tRNA(Glu)
Step 1 of 2: glutamyl-tRNA reductase (EC 1.2.1.70). Genes: hemA (CP980_15010, A0A5J6J4V8)
  (S)-4-amino-5-oxopentanoate + tRNA(Glu) + NADP(+) = L-glutamyl-tRNA(Glu) + NADPH + H(+) [RHEA:12344]
Step 2 of 2: glutamate-1-semialdehyde 2,1-aminomutase (EC 5.4.3.8). Genes: hemL (CP980_14660, A0A5J6J4P4)
  (S)-4-amino-5-oxopentanoate = 5-aminolevulinate [RHEA:14265]

Sub-pathway: coproporphyrinogen-III from 5-aminolevulinate
Step 1 of 4: porphobilinogen synthase (EC 4.2.1.24). Genes: hemB (CP980_14975, A0A5J6J5V7)
  2 5-aminolevulinate = porphobilinogen + 2 H2O + H(+) [RHEA:24064]
Step 4 of 4: uroporphyrinogen decarboxylase (EC 4.1.1.37). Genes: hemE (CP980_07645, A0A5J6J252)
  uroporphyrinogen III + 4 H(+) = coproporphyrinogen III + 4 CO2 [RHEA:19865]
